Pathway: beta-Alanine metabolism - Caulobacter henricii
KEGG pathway chq00410
Organism: Caulobacter henricii (Prokaryotes > Bacteria > Alphaproteobacteria > Caulobacter)
Genes are placed on KEGG's reference pathway by orthology. The organism may not use every step.
Class: Metabolism > Metabolism of other amino acids

Reactions
- Propenoyl-CoA <=> 3-Hydroxypropionyl-CoA. 3-Hydroxypropionyl-CoA <=> Propenoyl-CoA + H2O (R03045, EC 4.2.1.17). Catalysed by 3-hydroxyacyl-CoA dehydrogenase / enoyl-CoA hydratase / 3-hydroxybutyryl-CoA epimerase: AQ619_16785.
- 3-Oxopropanoate => Acetyl-CoA. 3-Oxopropanoate + CoA + NAD+ <=> Acetyl-CoA + CO2 + NADH + H+ (R00705, EC 1.2.1.18, 1.2.1.27). Catalysed by malonate-semialdehyde dehydrogenase (acetylating) / methylmalonate-semialdehyde dehydrogenase: AQ619_06080.
- 3-Oxopropanoate => Acetyl-CoA. 3-Oxopropanoate + CoA + NADP+ <=> Acetyl-CoA + CO2 + NADPH + H+ (R00706, EC 1.2.1.18). Catalysed by malonate-semialdehyde dehydrogenase (acetylating) / methylmalonate-semialdehyde dehydrogenase: AQ619_06080.
- 3-Oxopropanoate <=> beta-Alanine. L-Alanine + 3-Oxopropanoate <=> Pyruvate + beta-Alanine (R00907, EC 2.6.1.18). Catalysed by beta-alanine--pyruvate transaminase: AQ619_14555.
- beta-Alanine => Pantothenate. ATP + (R)-Pantoate + beta-Alanine <=> AMP + Diphosphate + Pantothenate (R02473, EC 6.3.2.1). Catalysed by pantoate--beta-alanine ligase: AQ619_10480.
- L-Aspartate => beta-Alanine. L-Aspartate <=> beta-Alanine + CO2 (R00489, EC 4.1.1.11). Catalysed by aspartate 1-decarboxylase: AQ619_05920.
- 3-Aminopropanal => beta-Alanine. 3-Aminopropanal + NAD+ + H2O <=> beta-Alanine + NADH + H+ (R00904, EC 1.2.1.3). Catalysed by aldehyde dehydrogenase (NAD+): AQ619_01955.
- 4-Aminobutyraldehyde => 4-Aminobutanoate. 4-Aminobutyraldehyde + NAD+ + H2O <=> 4-Aminobutanoate + NADH + H+ (R02549, EC 1.2.1.3). Catalysed by aldehyde dehydrogenase (NAD+): AQ619_01955.
